A KEGG organism pathway
Organism: Actinacidiphila bryophytorum (Prokaryotes > Bacteria > Actinomycetota > Actinacidiphila)
Projected from a reference pathway through KEGG orthologs, so not all of it need apply to this organism.

## Reactions
* UDP-glucose <=> UDP-glucuronate. UDP-glucose + H2O + 2 NAD+ <=> UDP-glucuronate + 2 NADH + 2 H+ (R00286, EC 1.1.1.22). Catalysed by UDPglucose 6-dehydrogenase: NYE86_05015.
* D-Xylulose <=> D-Xylulose 5-phosphate. ATP + D-Xylulose <=> ADP + D-Xylulose 5-phosphate (R01639, EC 2.7.1.17). Catalysed by xylulokinase: NYE86_07440, xylB (NYE86_30290).
* D-Glucose 1-phosphate => UDP-glucose. UTP + D-Glucose 1-phosphate <=> Diphosphate + UDP-glucose (R00289, EC 2.7.7.9). Catalysed by UTP--glucose-1-phosphate uridylyltransferase: galU (NYE86_04390).
* D-Mannonate <=> 2-Dehydro-3-deoxy-D-gluconate. D-Mannonate <=> 2-Dehydro-3-deoxy-D-gluconate + H2O (R05606, EC 4.2.1.8). Catalysed by mannonate dehydratase: NYE86_18290, NYE86_25575.
* L-Xylulose <=> L-Xylulose 1-phosphate. ATP + L-Xylulose <=> ADP + L-Xylulose 1-phosphate (R01902, EC 2.7.1.5). Catalysed by rhamnulokinase: NYE86_15305.
* L-Xylulose <=> L-Lyxose (R01906, EC 5.3.1.-). Catalysed by L-rhamnose isomerase / sugar isomerase: rhaI (NYE86_15315).
* D-Xylose <=> D-Xylulose (R01432, EC 5.3.1.5). Catalysed by xylose isomerase: xylA (NYE86_30285).
* Xylitol => D-Xylose. Xylitol + Oxygen <=> D-Xylose + Hydrogen peroxide (R07152, EC 1.1.3.41). Catalysed by alditol oxidase: NYE86_12660.
* Links 2-Dehydro-3-deoxy-L-galactonate and (4S)-4,6-Dihydroxy-2,5-dioxohexanoate. 2-Dehydro-3-deoxy-L-galactonate + NAD+ <=> (4S)-4,6-Dihydroxy-2,5-dioxohexanoate + NADH + H+ (R11035, EC 1.1.1.389). Catalysed by 2-dehydro-3-deoxy-L-galactonate 5-dehydrogenase: NYE86_22910.
* Pectate => 4-(4-Deoxy-alpha-D-gluc-4-enuronosyl)-D-galacturonate. Pectate <=> 4-(4-Deoxy-alpha-D-gluc-4-enuronosyl)-D-galacturonate + Pectate (R02361, EC 4.2.2.2). Catalysed by pectate lyase: NYE86_19280, NYE86_21390; pectate lyase: NYE86_21090.
* 2-Dehydro-3-deoxy-D-gluconate <=> (4S)-4,6-Dihydroxy-2,5-dioxohexanoate. 2-Dehydro-3-deoxy-D-gluconate + NAD+ <=> (4S)-4,6-Dihydroxy-2,5-dioxohexanoate + NADH + H+ (R01542, EC 1.1.1.127). Catalysed by 2-dehydro-3-deoxy-D-gluconate 5-dehydrogenase: NYE86_22915.
* D-Ribulose 5-phosphate <=> D-Xylulose 5-phosphate (R01529, EC 5.1.3.1). Catalysed by ribulose-phosphate 3-epimerase: rpe (NYE86_12490).
* D-Ribulose <=> D-Ribulose 5-phosphate. ATP + D-Ribulose <=> ADP + D-Ribulose 5-phosphate (R01526, EC 2.7.1.16). Catalysed by L-ribulokinase: araB (NYE86_22675), araB (NYE86_28395).
* D-Ribulose 1-phosphate <=> Glycerone phosphate + Glycolaldehyde (R12696, EC 4.1.2.17). Catalysed by L-fuculose-phosphate aldolase: NYE86_10285.
* L-Arabinose <=> L-Ribulose (R01761, EC 5.3.1.4). Catalysed by L-arabinose isomerase: araA (NYE86_22665), araA (NYE86_28385).
* L-Ribulose <=> L-Ribulose 5-phosphate. ATP + L-Ribulose <=> ADP + L-Ribulose 5-phosphate (R02439, EC 2.7.1.16). Catalysed by L-ribulokinase: araB.
* L-Ribulose 5-phosphate <=> D-Xylulose 5-phosphate (R05850, EC 5.1.3.4). Catalysed by L-ribulose-5-phosphate 4-epimerase: NYE86_22670, NYE86_28390.

This pathway is Pentose and glucuronate interconversions - Actinacidiphila bryophytorum.
KEGG pathway abry00040
Class: Metabolism > Carbohydrate metabolism
